Metabolic network bigg_iCN900 of Clostridioides difficile (strain 630) (Peptoclostridium difficile): one group of reactions.

- Glycolaldehyde dehydrogenase (GCALDD): NAD(+) + glycolaldehyde + H2O => NADH + 2 H(+) + glycolate [cytoplasm]. Genes: CD630_22060
- D-Glyceraldehyde dehydrogenase (GLYALDDr): (R)-glycerate + NADH + 2 H(+) <=> NAD(+) + D-glyceraldehyde + H2O [cytoplasm]. Genes: CD630_22060
- Succinate-semialdehyde dehydrogenase (NAD) (SSALx): NAD(+) + succinate semialdehyde + H2O => NADH + 2 H(+) + succinate [cytoplasm]. Genes: CD630_23420
- Succinate-semialdehyde dehydrogenase (NADP) (SSALy): NADP(+) + succinate semialdehyde + H2O => NADPH + 2 H(+) + succinate [cytoplasm]. Genes: CD630_23420 or CD630_05800
- PANO (PANO): NAD(+) + methylglyoxal + H2O => NADH + 2 H(+) + pyruvate [cytoplasm]. Genes: CD630_22060
- BNOCA (BNOCA): butanoyl-CoA + NADPH + H(+) => butanal + CoA + NADP(+) [cytoplasm]. Genes: CD630_29660 or CD630_03340
- Butyryl-coA reductase (NADH) (BTCOARx): butanoyl-CoA + NADH + H(+) => butanal + CoA + NAD(+) [cytoplasm]. Genes: CD630_29660 or CD630_03340
- Aldehyde dehydrogenase 4 hydroxyphenylacetaldehyde NAD (4HALDD): NADH + 2 H(+) + 4-hydroxyphenylacetate <=> NAD(+) + (4-hydroxyphenyl)acetaldehyde + H2O [cytoplasm]. Genes: CD630_22060
- Methylmalonate semialdehyde dehydrogenase (MMSAD1): propanoyl-CoA + NADH + CO2 <=> CoA + NAD(+) + 2-methyl-3-oxopropanoate [cytoplasm]. Genes: CD630_05800
- 2-oxoisovalerate dehydrogenase (acylating; 4-methyl-2-oxopentaoate) (OIVD1r): CoA + NAD(+) + 4-methyl-2-oxopentanoate => 3-methylbutanoyl-CoA + NADH + CO2 [cytoplasm]
- Pyruvate-ferredoxin oxidoreductase (POR_syn): CoA + 2 an oxidized ferredoxin [iron-sulfur] cluster + pyruvate => acetyl-CoA + CO2 + 2 a reduced ferredoxin [iron-sulfur] cluster [cytoplasm]. Genes: CD630_26820 and CD630_21990 and CD630_21980 and CD630_01180
- Succinyl-coA reductase (NADPH) (SSCOARy): succinyl-CoA + NADPH + H(+) => CoA + NADP(+) + succinate semialdehyde [cytoplasm]. Genes: CD630_23420
- OBFOX (OBFOX): CoA + 2-oxobutanoate + an oxidized ferredoxin [iron-sulfur] cluster => propanoyl-CoA + CO2 + a reduced ferredoxin [iron-sulfur] cluster [cytoplasm]. Genes: CD630_26860
- Acetaldehyde dehydrogenase (acetylating) (ACALD): acetyl-CoA + NADH + H(+) <=> CoA + NAD(+) + acetaldehyde [cytoplasm]. Genes: CD630_29660 or CD630_03340 or CD630_19170
- Lactaldehyde dehydrogenase (LCADi): NADH + (S)-lactate + 2 H(+) <=> NAD(+) + (S)-lactaldehyde + H2O [cytoplasm]. Genes: CD630_22060
- Glyceraldehyde-3-phosphate dehydrogenase (GAPD): (2R)-3-phospho-glyceroyl phosphate + NADH + 3 H(+) <=> NAD(+) + glyceraldehyde 3-phosphate + phosphate [cytoplasm]. Genes: CD630_31740 or CD630_17670
- Glyceraldehyde-3-phosphate dehydrogenase (NAD(P)+) (phosphorylating) (GAPDi_nadp): (2R)-3-phospho-glyceroyl phosphate + NADPH + 3 H(+) => NADP(+) + glyceraldehyde 3-phosphate + phosphate [cytoplasm]. Genes: CD630_31740 or CD630_17670
- GD3P2 (GD3P2): NADP(+) + glyceraldehyde 3-phosphate + H2O => NADPH + 4 H(+) + (2R)-3-phosphoglycerate [cytoplasm]. Genes: CD630_05800
- Aminobutyraldehyde dehydrogenase (ABUTD): NADH + 4-aminobutanoate + 2 H(+) <=> NAD(+) + 4-aminobutanal + H2O [cytoplasm]. Genes: CD630_22060
- N-acetyl-g-glutamyl-phosphate reductase (AGPR): N-acetyl-L-glutamate 5-semialdehyde + NADP(+) + phosphate <=> NADPH + N-acetyl-L-glutamyl 5-phosphate + H(+) [cytoplasm]. Genes: CD630_20340
- Aldehyde dehydrogenase (acetaldehyde, NAD) (ALDD2x): NAD(+) + acetaldehyde + H2O => NADH + 2 H(+) + acetate [cytoplasm]. Genes: CD630_22060
- Aspartate-semialdehyde dehydrogenase (ASAD): 4-phospho-L-aspartate + NADPH + H(+) <=> NADP(+) + L-aspartate 4-semialdehyde + phosphate [cytoplasm]. Genes: CD630_32240
- Betaine-aldehyde dehydrogenase (BETALDHx): NAD(+) + betaine aldehyde + H2O => NADH + 2 H(+) + glycine betaine [cytoplasm]

Group: Oxidoreductases: acting on the aldehyde or oxo group of donors (EC 1.2)
